One subsystem of model_VN_M9_vio-fad (27410/group-assignment-2021-group_1_vibrio_natriegens_2021), a genome-scale metabolic model of Vibrio natriegens NBRC 15636 = ATCC 14048 = DSM 759: 241 reactions and 208 genes (part 1 of 2).
The model file names no subsystems; reactions are grouped by the subsystem or pathway that their identifiers have in BiGG, VMH, KEGG or MetaCyc, so a group may be only a fragment of its pathway.

1. 1,2 diacylglycerol transport via flipping (periplasm to cytoplasm, n-C16:1)
   1,2-Diacyl-sn-glycerol (dihexadec-9-enoyl, n-C16:1) [periplasm] => 1,2-Diacyl-sn-glycerol (dihexadec-9-enoyl, n-C16:1) [cytosol]

2. 1,2 diacylglycerol transport via flipping (periplasm to cytoplasm, n-C18:1)
   1,2-Diacyl-sn-glycerol (dioctadec-11-enoyl, n-C18:1) [periplasm] => 1,2-Diacyl-sn-glycerol (dioctadec-11-enoyl, n-C18:1) [cytosol]

3. (S)-Propane-1,2-diol facilitated transport (periplasm)
   (S)-Propane-1,2-diol [periplasm] <=> (S)-Propane-1,2-diol [cytosol]
   Genes: WP_020334318.1

4. 1,4-alpha-D-glucan transport via ABC system (periplasm)
   ATP [cytosol] + H2O [cytosol] + 1,4-alpha-D-glucan [periplasm] => 1,4-alpha-D-glucan [cytosol] + ADP [cytosol] + H+ [cytosol] + Phosphate [cytosol]
   Genes: (WP_014234864.1 and WP_014234865.1) or (WP_014234862.1 and WP_014234864.1 and WP_014234865.1 and WP_020335420.1)

5. 2-Acyl-sn-glycero-3-phosphoethanolamine (n-C12:0) transporter via facilitated diffusion (periplasm)
   2-Acyl-sn-glycero-3-phosphoethanolamine (n-C12:0) [periplasm] => 2-Acyl-sn-glycero-3-phosphoethanolamine (n-C12:0) [cytosol]

6. 2-Acyl-sn-glycero-3-phosphoethanolamine (n-C14:0) transporter via facilitated diffusion (periplasm)
   2-Acyl-sn-glycero-3-phosphoethanolamine (n-C14:0) [periplasm] => 2-Acyl-sn-glycero-3-phosphoethanolamine (n-C14:0) [cytosol]

7. 2-Acyl-sn-glycero-3-phosphoethanolamine (n-C14:1) transporter via facilitated diffusion (periplasm)
   2-Acyl-sn-glycero-3-phosphoethanolamine (n-C14:1) [periplasm] => 2-Acyl-sn-glycero-3-phosphoethanolamine (n-C14:1) [cytosol]

8. 2-Acyl-sn-glycero-3-phosphoethanolamine (n-C16:1) transporter via facilitated diffusion (periplasm)
   2-Acyl-sn-glycero-3-phosphoethanolamine (n-C16:1) [periplasm] => 2-Acyl-sn-glycero-3-phosphoethanolamine (n-C16:1) [cytosol]

9. 2-Acyl-sn-glycero-3-phosphoethanolamine (n-C18:1) transporter via facilitated diffusion (periplasm)
   2-Acyl-sn-glycero-3-phosphoethanolamine (n-C18:1) [periplasm] => 2-Acyl-sn-glycero-3-phosphoethanolamine (n-C18:1) [cytosol]

10. 2-Acyl-sn-glycero-3-phosphoglycerol (n-C12:0) transporter via facilitated diffusion (periplasm)
   2-Acyl-sn-glycero-3-phosphoglycerol (n-C12:0) [periplasm] => 2-Acyl-sn-glycero-3-phosphoglycerol (n-C12:0) [cytosol]

11. 2-Acyl-sn-glycero-3-phosphoglycerol (n-C14:0) transporter via facilitated diffusion (periplasm)
   2-Acyl-sn-glycero-3-phosphoglycerol (n-C14:0) [periplasm] => 2-Acyl-sn-glycero-3-phosphoglycerol (n-C14:0) [cytosol]

12. 2-Acyl-sn-glycero-3-phosphoglycerol (n-C14:1) transporter via facilitated diffusion (periplasm)
   2-Acyl-sn-glycero-3-phosphoglycerol (n-C14:1) [periplasm] => 2-Acyl-sn-glycero-3-phosphoglycerol (n-C14:1) [cytosol]

13. 2-Acyl-sn-glycero-3-phosphoglycerol (n-C16:0) transporter via facilitated diffusion (periplasm)
   2-Acyl-sn-glycero-3-phosphoglycerol (n-C16:0) [periplasm] => 2-Acyl-sn-glycero-3-phosphoglycerol (n-C16:0) [cytosol]

14. 2-Acyl-sn-glycero-3-phosphoglycerol (n-C16:1) transporter via facilitated diffusion (periplasm)
   2-Acyl-sn-glycero-3-phosphoglycerol (n-C16:1) [periplasm] => 2-Acyl-sn-glycero-3-phosphoglycerol (n-C16:1) [cytosol]

15. 2-Acyl-sn-glycero-3-phosphoglycerol (n-C18:0) transporter via facilitated diffusion (periplasm)
   2-Acyl-sn-glycero-3-phosphoglycerol (n-C18:0) [periplasm] => 2-Acyl-sn-glycero-3-phosphoglycerol (n-C18:0) [cytosol]

16. 2-Acyl-sn-glycero-3-phosphoglycerol (n-C18:1) transporter via facilitated diffusion (periplasm)
   2-Acyl-sn-glycero-3-phosphoglycerol (n-C18:1) [periplasm] => 2-Acyl-sn-glycero-3-phosphoglycerol (n-C18:1) [cytosol]

17. 3-hydroxypropionate transport via proton symport (periplasm)
   3-Hydroxypropanoate [cytosol] + H+ [cytosol] => 3-Hydroxypropanoate [periplasm] + H+ [periplasm]

18. H+/Isovalerate symport (periplasm)
   H+ [periplasm] + 3-Methylbutanoic acid [periplasm] => H+ [cytosol] + 3-Methylbutanoic acid [cytosol]
   Genes: WP_014233251.1

19. Na+/Isovalerate symport (periplasm)
   Sodium [periplasm] + 3-Methylbutanoic acid [periplasm] => Sodium [cytosol] + 3-Methylbutanoic acid [cytosol]
   Genes: WP_014233251.1

20. 4 hydroxyphenylacetate transport in via proton symport periplasm
   H+ [periplasm] + 4-Hydroxyphenylacetate [periplasm] => H+ [cytosol] + 4-Hydroxyphenylacetate [cytosol]
   Genes: WP_020334426.1

21. Acetaldehyde reversible transport (periplasm)
   Acetaldehyde [periplasm] <=> Acetaldehyde [cytosol]
   Genes: none (spontaneous)

22. N-Acetyl-D-glucosamine transport via PEP:Pyr PTS  (periplasm)
   Phosphoenolpyruvate [cytosol] + N-Acetyl-D-glucosamine [periplasm] => N-Acetyl-D-glucosamine 6-phosphate [cytosol] + Pyruvate [cytosol]
   Genes: (WP_005382043.1 and WP_020336236.1) or (WP_005382043.1 and WP_014231102.1 and WP_020335630.1) or (WP_005382043.1 and WP_014231135.1 and WP_020333346.1) or (WP_005382043.1 and WP_014231102.1 and WP_020333346.1 and WP_020335630.1)

23. Pyruvate reversible transport via proton symport (periplasm)
   H+ [periplasm] + Pyruvate [periplasm] <=> H+ [cytosol] + Pyruvate [cytosol]
   Genes: WP_014233251.1

24. N-acetyl-D-mannosamine transport via PTS  (periplasm)
   Phosphoenolpyruvate [cytosol] + N-Acetyl-D-mannosamine [periplasm] => N-Acetyl-D-mannosamine 6-phosphate [cytosol] + Pyruvate [cytosol]
   Genes: WP_005382043.1 or (WP_005382043.1 and WP_020333346.1)

25. N-acetylmuramate transport via PEP:Pyr PTS (periplasm)
   Phosphoenolpyruvate [cytosol] + N-Acetylmuramate [periplasm] => N-acetylmuramate 6-phosphate [cytosol] + Pyruvate [cytosol]
   Genes: WP_005382043.1 and WP_014231102.1 and WP_020333346.1

26. O-Acetyl-L-serine export via facilitated transport
   O-Acetyl-L-serine [cytosol] => O-Acetyl-L-serine [periplasm]
   Genes: WP_014233480.1 or WP_020333755.1 or WP_020336275.1

27. Acetate reversible transport via proton symport (periplasm)
   Acetate [periplasm] + H+ [periplasm] <=> Acetate [cytosol] + H+ [cytosol]
   Genes: WP_014233251.1

28. Na+/Acetate symport (periplasm)
   Acetate [periplasm] + Sodium [periplasm] <=> Acetate [cytosol] + Sodium [cytosol]
   Genes: WP_014233251.1

29. Adenine transport via proton symport (reversible) (periplasm)
   Adenine [periplasm] + H+ [periplasm] <=> Adenine [cytosol] + H+ [cytosol]
   Genes: WP_014230556.1 or WP_014231002.1

30. L-alanine transport via ABC system (periplasm)
   ATP [cytosol] + H2O [cytosol] + L-Alanine [periplasm] => ADP [cytosol] + L-Alanine [cytosol] + H+ [cytosol] + Phosphate [cytosol]
   Genes: WP_020333223.1 or (WP_014233946.1 and WP_020333223.1 and WP_020334354.1) or (WP_014233946.1 and WP_020334353.1 and WP_020334354.1)

31. D-alanyl-D-alanine (DalaDala) transport via ABC system (periplasm)
   ATP [cytosol] + H2O [cytosol] + D-Alanyl-D-alanine [periplasm] => ADP [cytosol] + D-Alanyl-D-alanine [cytosol] + H+ [cytosol] + Phosphate [cytosol]
   Genes: WP_024372934.1 or (WP_020335048.1 and WP_024372934.1) or (WP_014230455.1 and WP_014231515.1 and WP_014231517.1 and WP_020335047.1) or (WP_014231515.1 and WP_014231517.1 and WP_020332964.1 and WP_020335047.1) or (WP_014231515.1 and WP_014231517.1 and WP_020332964.1 and WP_020335047.1 and WP_020335711.1)

32. L-alanine transport in via sodium symport (periplasm)
   L-Alanine [periplasm] + Sodium [periplasm] => L-Alanine [cytosol] + Sodium [cytosol]
   Genes: WP_014230840.1

33. Allantoin transport in via proton symport (periplasm)
   Allantoin [periplasm] + H+ [periplasm] <=> Allantoin [cytosol] + H+ [cytosol]
   Genes: WP_020333204.1 or WP_020336096.1

34. Arbutin transport via PEP:Pyr PTS (periplasm)
   Phosphoenolpyruvate [cytosol] + Arbutin [periplasm] => Arbutin 6-phosphate [cytosol] + Pyruvate [cytosol]
   Genes: (WP_005382043.1 and WP_020333346.1) or (WP_005382043.1 and WP_020333346.1 and WP_020334100.1) or (WP_005382043.1 and WP_020333346.1 and WP_020334101.1)

35. L-ascorbate transport via PEP:Pyr PTS (periplasm)
   Phosphoenolpyruvate [cytosol] + L-Ascorbate [periplasm] => L-ascorbate-6-phosphate [cytosol] + Pyruvate [cytosol]
   Genes: WP_005382043.1 and WP_020333346.1

36. Arsenite transporter via sodium antiport (periplasm)
   Arsenite [cytosol] + Sodium [periplasm] => Sodium [cytosol] + Arsenite [periplasm]
   Genes: WP_020335324.1

37. L-aspartate transport via ABC system (periplasm), EC 3.6.3.21
   ATP [cytosol] + H2O [cytosol] + L-Aspartate [periplasm] => ADP [cytosol] + L-Aspartate [cytosol] + H+ [cytosol] + Phosphate [cytosol]
   Genes: WP_020334934.1 or (WP_020334934.1 and WP_020336404.1) or (WP_014231907.1 and WP_020333314.1 and WP_020333315.1 and WP_020333316.1)

38. L-asparate transport via proton symport (3 H) (periplasm)
   L-Aspartate [periplasm] + 3 H+ [periplasm] => L-Aspartate [cytosol] + 3 H+ [cytosol]
   Genes: WP_014233246.1 or WP_014234181.1

39. L-aspartate transport in via proton symport (periplasm)
   L-Aspartate [periplasm] + H+ [periplasm] => L-Aspartate [cytosol] + H+ [cytosol]
   Genes: WP_014232414.1 or WP_014234981.1

40. Bicarbonate transport via ABC system (periplasm)
   ATP [cytosol] + H2O [cytosol] + Bicarbonate [periplasm] => ADP [cytosol] + H+ [cytosol] + Bicarbonate [cytosol] + Phosphate [cytosol]
   Genes: WP_020335660.1 and WP_020335949.1

41. Butanesulfonate transport via ABC system (periplasm)
   ATP [cytosol] + H2O [cytosol] + Butanesulfonate [periplasm] => ADP [cytosol] + Butanesulfonate [cytosol] + H+ [cytosol] + Phosphate [cytosol]
   Genes: WP_014235081.1 or WP_020335660.1 or WP_020335949.1 or (WP_014230894.1 and WP_020335949.1) or (WP_014235081.1 and WP_020335006.1) or (WP_014235081.1 and WP_029791294.1) or (WP_020335112.1 and WP_020335113.1) or (WP_020335112.1 and WP_031334810.1) or (WP_014235081.1 and WP_020335006.1 and WP_029791294.1)

42. Butyrate transport via proton symport, reversible (periplasm)
   Butyrate (n-C4:0) [periplasm] + H+ [periplasm] <=> Butyrate (n-C4:0) [cytosol] + H+ [cytosol]
   Genes: WP_014233251.1

43. Butyrate transport via sodium symport (periplasm)
   Butyrate (n-C4:0) [periplasm] + Sodium [periplasm] => Butyrate (n-C4:0) [cytosol] + Sodium [cytosol]
   Genes: WP_014233251.1

44. Benzoate transport in via proton symport (periplasm)
   H+ [periplasm] + Benzoate [periplasm] => H+ [cytosol] + Benzoate [cytosol]
   Genes: WP_020334211.1

45. Calcium transport via ABC system (periplasm), EC 3.6.3.8
   ATP [cytosol] + H2O [cytosol] + Calcium [periplasm] => ADP [cytosol] + Calcium [cytosol] + H+ [cytosol] + Phosphate [cytosol]
   Genes: WP_061778629.1

46. Cellobiose transport via PEPPyr PTS
   Phosphoenolpyruvate [cytosol] + Cellobiose [extracellular space] => Pyruvate [cytosol] + 6pgg c [cytosol]
   Genes: WP_014233083.1 and WP_020335921.1

47. L-Cysteinylglycine (Cys-Gly) transport via ABC system (periplasm)
   ATP [cytosol] + H2O [cytosol] + Cys-Gly [periplasm] => ADP [cytosol] + Cys-Gly [cytosol] + H+ [cytosol] + Phosphate [cytosol]
   Genes: (WP_014230455.1 and WP_014231515.1 and WP_014231517.1 and WP_020335047.1) or (WP_014231515.1 and WP_014231517.1 and WP_020332964.1 and WP_020335047.1) or (WP_014231515.1 and WP_014231517.1 and WP_020332964.1 and WP_020335047.1 and WP_020335711.1)

48. Choline transport via proton symport (periplasm)
   Choline [periplasm] + H+ [periplasm] => Choline [cytosol] + H+ [cytosol]
   Genes: WP_014234588.1

49. Chitobiose transport via PEP:Pyr PTS (periplasm)
   Phosphoenolpyruvate [cytosol] + N,N'-diacetylchitobiose [periplasm] => Diacetylchitobiose-6-phosphate [cytosol] + Pyruvate [cytosol]
   Genes: WP_020333346.1

50. CITt kt
   Citrate [periplasm] + H+ [periplasm] => Citrate [cytosol] + H+ [cytosol]
   Genes: WP_020333655.1

51. CO2 transporter via diffusion (periplasm)
   CO2 [periplasm] <=> CO2 [cytosol]
   Genes: none (spontaneous)

52. P-cresol transport out via proton antiport (periplasm)
   P-Cresol [cytosol] + H+ [periplasm] => H+ [cytosol] + P-Cresol [periplasm]

53. L-carnitine transport via ABC system (periplasm)
   ATP [cytosol] + H2O [cytosol] + L-Carnitine [periplasm] => ADP [cytosol] + L-Carnitine [cytosol] + H+ [cytosol] + Phosphate [cytosol]
   Genes: (WP_020336359.1 and WP_020336361.1) or (WP_014231965.1 and WP_020336359.1 and WP_020336361.1)

54. L-carnitine outward transport (H+ antiport)
   L-Carnitine [periplasm] + H+ [periplasm] <=> L-Carnitine [cytosol] + H+ [cytosol]

55. D-carnitine transport via ABC system (periplasm)
   ATP [cytosol] + H2O [cytosol] + D-Carnitine [periplasm] => ADP [cytosol] + D-Carnitine [cytosol] + H+ [cytosol] + Phosphate [cytosol]
   Genes: (WP_020336359.1 and WP_020336361.1) or (WP_014231965.1 and WP_020336359.1 and WP_020336361.1)

56. D-carnitine outward transport (H+ antiport)
   D-Carnitine [periplasm] + H+ [periplasm] <=> D-Carnitine [cytosol] + H+ [cytosol]

57. Carnitine/butyrobetaine antiporter (periplasm)
   Gamma-butyrobetaine [cytosol] + L-Carnitine [periplasm] => L-Carnitine [cytosol] + Gamma-butyrobetaine [periplasm]

58. Crotonobetaine transport via ABC system (periplasm)
   ATP [cytosol] + H2O [cytosol] + Crotonobetaine [periplasm] => ADP [cytosol] + Crotonobetaine [cytosol] + H+ [cytosol] + Phosphate [cytosol]
   Genes: (WP_020336359.1 and WP_020336361.1) or (WP_014231965.1 and WP_020336359.1 and WP_020336361.1)

59. Cronobetaine outward transport (H+ antiport)
   Crotonobetaine [periplasm] + H+ [periplasm] <=> Crotonobetaine [cytosol] + H+ [cytosol]

60. Copper transport via ABC system (periplasm), EC 3.6.3.4
   ATP [cytosol] + H2O [cytosol] + Cu2+ [periplasm] => ADP [cytosol] + Cu2+ [cytosol] + H+ [cytosol] + Phosphate [cytosol]
   Genes: WP_020335937.1

61. Cyanate transport via proton symport (periplasm)
   Cyanate [periplasm] + H+ [periplasm] => Cyanate [cytosol] + H+ [cytosol]
   Genes: WP_161624427.1

62. D-lactate transport via proton symport (periplasm)
   H+ [periplasm] + D-Lactate [periplasm] <=> H+ [cytosol] + D-Lactate [cytosol]
   Genes: WP_020336123.1

63. Deoxy D ribose transport via proton symport periplasm
   H+ [periplasm] + Deoxyribose [periplasm] <=> H+ [cytosol] + Deoxyribose [cytosol]

64. Ethanesulfonate transport via ABC system (periplasm)
   ATP [cytosol] + H2O [cytosol] + Ethanesulfonate [periplasm] => ADP [cytosol] + Ethanesulfonate [cytosol] + H+ [cytosol] + Phosphate [cytosol]
   Genes: WP_020335660.1 or WP_020335949.1 or (WP_014230894.1 and WP_020335949.1) or (WP_014235081.1 and WP_029791294.1) or (WP_020334178.1 and WP_020335113.1) or (WP_020335112.1 and WP_020335113.1) or (WP_020335112.1 and WP_031334810.1)

65. Ethanol reversible transport via diffusion (periplasm)
   Ethanol [periplasm] <=> Ethanol [cytosol]
   Genes: none (spontaneous)

66. Formaldehyde transport via diffusion (periplasm)
   Formaldehyde [periplasm] <=> Formaldehyde [cytosol]
   Genes: none (spontaneous)

67. Iron (III) transport via ABC system (GTP) (periplasm)
   GTP [cytosol] + H2O [cytosol] + Fe3+ [periplasm] => Fe3+ [cytosol] + GDP [cytosol] + H+ [cytosol] + Phosphate [cytosol]
   Genes: WP_014231060.1

68. Enterochelin transport2 via ABC system periplasm
   ATP [cytosol] + Enterochelin [cytosol] + H2O [cytosol] => ADP [cytosol] + H+ [cytosol] + Phosphate [cytosol] + Enterochelin [periplasm]
   Genes: WP_020335034.1

69. Formamide transport
   Formamide [cytosol] <=> Formamide [periplasm]

70. Fructose transport via PEP:Pyr PTS (f6p generating) (periplasm)
   Phosphoenolpyruvate [cytosol] + D-Fructose [periplasm] => D-Fructose 6-phosphate [cytosol] + Pyruvate [cytosol]
   Genes: WP_005382043.1 or (WP_005382043.1 and WP_020333346.1)

71. D-fructose transport via PEP:Pyr PTS (periplasm)
   Phosphoenolpyruvate [cytosol] + D-Fructose [periplasm] => D-Fructose 1-phosphate [cytosol] + Pyruvate [cytosol]
   Genes: (WP_005382043.1 and WP_020333346.1 and WP_020334938.1) or (WP_005382043.1 and WP_020334937.1 and WP_020334938.1) or (WP_005382043.1 and WP_020333346.1 and WP_020334937.1 and WP_020334938.1)

72. D-fructuronate transport via proton symport, reversible (periplasm)
   D-Fructuronate [periplasm] + H+ [periplasm] <=> D-Fructuronate [cytosol] + H+ [cytosol]
   Genes: WP_020333928.1

73. Fumarate transport via proton symport (3 H) (periplasm)
   Fumarate [periplasm] + 3 H+ [periplasm] => Fumarate [cytosol] + 3 H+ [cytosol]
   Genes: WP_014233246.1 or WP_014234181.1 or WP_020334755.1

74. Succinate:fumarate antiporter (periplasm)
   Succinate [cytosol] + Fumarate [periplasm] <=> Fumarate [cytosol] + Succinate [periplasm]
   Genes: WP_014233246.1 or WP_014234181.1 or WP_020334755.1

75. Succintate transport via proton symport (3 H) (periplasm)
   3 H+ [periplasm] + Succinate [periplasm] => 3 H+ [cytosol] + Succinate [cytosol]
   Genes: WP_014233246.1 or WP_014234181.1

76. Sn-glycerol-3-phosphocholine transport via ABC system (periplasm)
   ATP [cytosol] + H2O [cytosol] + Sn-Glycero-3-phosphocholine [periplasm] => ADP [cytosol] + Sn-Glycero-3-phosphocholine [cytosol] + H+ [cytosol] + Phosphate [cytosol]
   Genes: WP_020334372.1

77. Sn-glycerol-3-phosphoethanolamine transport via ABC system (periplasm)
   ATP [cytosol] + H2O [cytosol] + Sn-Glycero-3-phosphoethanolamine [periplasm] => ADP [cytosol] + Sn-Glycero-3-phosphoethanolamine [cytosol] + H+ [cytosol] + Phosphate [cytosol]
   Genes: WP_020334372.1

78. Sn-glycerol-3-phosphoglycerol transport via ABC system (periplasm)
   ATP [cytosol] + H2O [cytosol] + Glycerophosphoglycerol [periplasm] => ADP [cytosol] + Glycerophosphoglycerol [cytosol] + H+ [cytosol] + Phosphate [cytosol]
   Genes: WP_020334372.1

79. Sn-glycerol-3-phosphoethanolamine transport via ABC system (periplasm)
   ATP [cytosol] + H2O [cytosol] + Sn-Glycero-3-phospho-1-inositol [periplasm] => ADP [cytosol] + Sn-Glycero-3-phospho-1-inositol [cytosol] + H+ [cytosol] + Phosphate [cytosol]
   Genes: WP_020334372.1

80. Sn-glycerol-3-phosphoserine transport via ABC system (periplasm)
   ATP [cytosol] + H2O [cytosol] + Glycerophosphoserine [periplasm] => ADP [cytosol] + Glycerophosphoserine [cytosol] + H+ [cytosol] + Phosphate [cytosol]
   Genes: WP_020334372.1

81. D-galactose transport via ABC system (periplasm), EC 3.6.3.17
   ATP [cytosol] + H2O [cytosol] + D-Galactose [periplasm] => ADP [cytosol] + D-Galactose [cytosol] + H+ [cytosol] + Phosphate [cytosol]
   Genes: WP_020333160.1

82. Galactitol transport via PEP:Pyr PTS (periplasm)
   Phosphoenolpyruvate [cytosol] + Galactitol [periplasm] => Galactitol 1-phosphate [cytosol] + Pyruvate [cytosol]
   Genes: WP_005382043.1 and WP_020333346.1

83. D-galacturonate transport via proton symport, reversible (periplasm)
   D-Galacturonate [periplasm] + H+ [periplasm] <=> D-Galacturonate [cytosol] + H+ [cytosol]
   Genes: WP_020333561.1

84. D-glucosamine transport via PEP:Pyr PTS (periplasm)
   Phosphoenolpyruvate [cytosol] + D-Glucosamine [periplasm] => D-Glucosamine 6-phosphate [cytosol] + Pyruvate [cytosol]
   Genes: WP_005382043.1 or (WP_005382043.1 and WP_020333346.1)

85. D-glucose transport via ABC system (periplasm), EC 3.6.3.17
   ATP [cytosol] + H2O [cytosol] + D-Glucose [periplasm] => ADP [cytosol] + D-Glucose [cytosol] + H+ [cytosol] + Phosphate [cytosol]
   Genes: WP_020333160.1 or (WP_014231208.1 and WP_014231211.1 and WP_020336135.1 and WP_020336136.1)

86. D-gluconate transport via proton symport, reversible (periplasm)
   D-Gluconate [periplasm] + H+ [periplasm] <=> D-Gluconate [cytosol] + H+ [cytosol]
   Genes: WP_014230461.1 or WP_020333747.1 or WP_020333928.1

87. D-glucose transport via PEP:Pyr PTS (periplasm)
   Phosphoenolpyruvate [cytosol] + D-Glucose [periplasm] => D-Glucose 6-phosphate [cytosol] + Pyruvate [cytosol]
   Genes: WP_005382043.1 or (WP_005382043.1 and WP_014231102.1) or (WP_005382043.1 and WP_020333346.1) or (WP_005382043.1 and WP_014231102.1 and WP_020333346.1) or (WP_005382043.1 and WP_014231102.1 and WP_020335630.1) or (WP_005382043.1 and WP_014231102.1 and WP_020333346.1 and WP_020333479.1) or (WP_005382043.1 and WP_014231102.1 and WP_020333346.1 and WP_020335630.1)

88. D-glucuronate transport via proton symport, reversible (periplasm)
   D-Glucuronate [periplasm] + H+ [periplasm] <=> D-Glucuronate [cytosol] + H+ [cytosol]
   Genes: WP_020333561.1

89. L-glutamine transport via ABC system (periplasm), EC 3.6.3.21
   ATP [cytosol] + H2O [cytosol] + L-Glutamine [periplasm] => ADP [cytosol] + L-Glutamine [cytosol] + H+ [cytosol] + Phosphate [cytosol]
   Genes: WP_020333223.1 or (WP_014234126.1 and WP_024372655.1) or (WP_014232571.1 and WP_024373041.1 and WP_024373042.1) or (WP_020333443.1 and WP_024373041.1 and WP_024373042.1)

90. L-glutamate transport via ABC system (periplasm), EC 3.6.3.21
   ATP [cytosol] + H2O [cytosol] + L-Glutamate [periplasm] => ADP [cytosol] + L-Glutamate [cytosol] + H+ [cytosol] + Phosphate [cytosol]
   Genes: WP_020334934.1 or (WP_020334934.1 and WP_020336404.1) or (WP_014231907.1 and WP_020333314.1 and WP_020333315.1 and WP_020333316.1)

91. L-glutamate transport via proton symport, reversible (periplasm)
   L-Glutamate [periplasm] + H+ [periplasm] <=> L-Glutamate [cytosol] + H+ [cytosol]
   Genes: WP_014232414.1 or WP_014234981.1 or (WP_014232367.1 and WP_014232368.1)

92. Na+/glutamate symport (periplasm)
   L-Glutamate [periplasm] + Sodium [periplasm] => L-Glutamate [cytosol] + Sodium [cytosol]
   Genes: WP_024372619.1

93. Glyceraldehyde facilitated diffusion (periplasm)
   D-Glyceraldehyde [periplasm] <=> D-Glyceraldehyde [cytosol]
   Genes: WP_020334318.1

94. Glycine betaine transport via ABC system (periplasm)
   ATP [cytosol] + H2O [cytosol] + Glycine betaine [periplasm] => ADP [cytosol] + Glycine betaine [cytosol] + H+ [cytosol] + Phosphate [cytosol]
   Genes: WP_014233985.1 and WP_020333795.1 and WP_024372589.1

95. Sn-Glycerol 2-phosphate transport via ABC system (periplasm)
   ATP [cytosol] + H2O [cytosol] + Glycerol 2-phosphate [periplasm] => ADP [cytosol] + Glycerol 2-phosphate [cytosol] + H+ [cytosol] + Phosphate [cytosol]
   Genes: WP_020334372.1

96. Sn-Glycerol 3-phosphate transport via ABC system (periplasm), EC 3.6.3.20
   ATP [cytosol] + H2O [cytosol] + Glycerol 3-phosphate [periplasm] => ADP [cytosol] + Glycerol 3-phosphate [cytosol] + H+ [cytosol] + Phosphate [cytosol]
   Genes: WP_020334372.1

97. Glycerol-3-phosphate : phosphate antiporter (periplasm)
   Phosphate [cytosol] + Glycerol 3-phosphate [periplasm] => Glycerol 3-phosphate [cytosol] + Phosphate [periplasm]
   Genes: WP_020334317.1

98. Glycolate transport via proton symport, reversible (periplasm)
   Glycolate [periplasm] + H+ [periplasm] <=> Glycolate [cytosol] + H+ [cytosol]
   Genes: WP_020336123.1

99. Glycerol transport via channel (periplasm)
   Glycerol [cytosol] <=> Glycerol [periplasm]
   Genes: WP_020334318.1 (can also be spontaneous)

100. Glycine transport in via sodium symport (periplasm)
   Glycine [periplasm] + Sodium [periplasm] => Glycine [cytosol] + Sodium [cytosol]
   Genes: WP_014230840.1

101. Guanine transport in via proton symport (periplasm)
   Guanine [periplasm] + H+ [periplasm] => Guanine [cytosol] + H+ [cytosol]
   Genes: WP_014230556.1

102. Guanine transport via diffusion (periplasm)
   Guanine [periplasm] <=> Guanine [cytosol]
   Genes: WP_020334077.1

103. Bicarbonate transport (Na/HCO3 cotransport periplasme)
   Sodium [periplasm] + Bicarbonate [periplasm] => Bicarbonate [cytosol] + Sodium [cytosol]
   Genes: WP_014232940.1

104. H2O transport via diffusion (periplasm)
   H2O [periplasm] <=> H2O [cytosol]
   Genes: WP_020334558.1 (can also be spontaneous)

105. H2s transport (periplasm)
   Hydrogen sulfide [cytosol] => Hydrogen sulfide [periplasm]
   Genes: none (spontaneous)

106. Hydrogen transport diffusion (periplasm)
   H2 [periplasm] <=> H2 [cytosol]
   Genes: none (spontaneous)

107. L-histidine transport via ABC system (periplasm), EC 3.6.3.21
   ATP [cytosol] + H2O [cytosol] + L-Histidine [periplasm] => ADP [cytosol] + H+ [cytosol] + L-Histidine [cytosol] + Phosphate [cytosol]
   Genes: WP_014231302.1 or WP_020333223.1 or (WP_014231302.1 and WP_014231304.1) or (WP_014234126.1 and WP_024372655.1) or (WP_014231907.1 and WP_020333314.1 and WP_020333315.1 and WP_020333316.1)

108. L-homoserineserine efflux via proton symport
   L-Homoserine [cytosol] + H+ [periplasm] => H+ [cytosol] + L-Homoserine [periplasm]
   Genes: WP_020334053.1

109. ICITt kt
   H+ [periplasm] + Isocitrate [periplasm] <=> H+ [cytosol] + Isocitrate [cytosol]
   Genes: WP_020333655.1

110. L-isoleucine transport via ABC system (periplasm)
   ATP [cytosol] + H2O [cytosol] + L-Isoleucine [periplasm] => ADP [cytosol] + H+ [cytosol] + L-Isoleucine [cytosol] + Phosphate [cytosol]
   Genes: (WP_014233946.1 and WP_020333223.1 and WP_020334354.1) or (WP_014233946.1 and WP_020334353.1 and WP_020334354.1) or (WP_014233946.1 and WP_020334353.1 and WP_020335660.1) or (WP_014231907.1 and WP_020333314.1 and WP_020333315.1 and WP_020333316.1) or (WP_014233946.1 and WP_020333223.1 and WP_020333761.1 and WP_020334354.1) or (WP_014233946.1 and WP_020333761.1 and WP_020334353.1 and WP_020334354.1 and WP_024373023.1)

111. L-isoleucine reversible transport via proton symport (periplasm)
   H+ [periplasm] + L-Isoleucine [periplasm] <=> H+ [cytosol] + L-Isoleucine [cytosol]
   Genes: WP_014230844.1

112. Na+/myo-inositol symporter (periplasm)
   Myo-Inositol [periplasm] + Sodium [periplasm] => Myo-Inositol [cytosol] + Sodium [cytosol]
   Genes: WP_020335962.1

113. Isethionate transport via ABC system (periplasm)
   ATP [cytosol] + H2O [cytosol] + Isethionic acid [periplasm] => ADP [cytosol] + H+ [cytosol] + Isethionic acid [cytosol] + Phosphate [cytosol]
   Genes: WP_014235081.1 or WP_020335660.1 or WP_020335949.1 or (WP_014230894.1 and WP_020335949.1) or (WP_014235081.1 and WP_020335006.1) or (WP_014235081.1 and WP_029791294.1) or (WP_020334178.1 and WP_020335113.1) or (WP_020335112.1 and WP_020335113.1) or (WP_020335112.1 and WP_031334810.1) or (WP_014235081.1 and WP_020335006.1 and WP_029791294.1)

114. KDO(2)-lipid IV A transport via ABC system (periplasm)
   ATP [cytosol] + H2O [cytosol] + KDO(2)-lipid IV(A) [cytosol] => ADP [cytosol] + H+ [cytosol] + Phosphate [cytosol] + KDO(2)-lipid IV(A) [periplasm]
   Genes: WP_014231288.1 or WP_020335381.1

115. L-alanyl-D-glutamate transport in via proton symport (periplasm)
   L-alanine-D-glutamate [periplasm] + H+ [periplasm] => L-alanine-D-glutamate [cytosol] + H+ [cytosol]
   Genes: WP_014231129.1

116. L-alanyl-L-glutamate transport in via proton symport (periplasm)
   L-alanine-L-glutamate [periplasm] + H+ [periplasm] => L-alanine-L-glutamate [cytosol] + H+ [cytosol]
   Genes: WP_014231129.1

117. Lactose transport via proton aniport (periplasm)
   Lactose [cytosol] + H+ [periplasm] => H+ [cytosol] + Lactose [periplasm]
   Genes: WP_020334445.1

118. L-cysteate transport via ABC system (periplasm)
   ATP [cytosol] + H2O [cytosol] + L-Cysteate [periplasm] => ADP [cytosol] + H+ [cytosol] + Phosphate [cytosol] + L-Cysteate [cytosol]
   Genes: WP_020335949.1 or (WP_014230894.1 and WP_020335949.1)

119. L-leucine transport via ABC system (periplasm)
   ATP [cytosol] + H2O [cytosol] + L-Leucine [periplasm] => ADP [cytosol] + H+ [cytosol] + L-Leucine [cytosol] + Phosphate [cytosol]
   Genes: WP_020333223.1 or (WP_014233946.1 and WP_020333223.1 and WP_020334354.1) or (WP_014233946.1 and WP_020334353.1 and WP_020334354.1) or (WP_014233946.1 and WP_020334353.1 and WP_020335660.1) or (WP_014231907.1 and WP_020333314.1 and WP_020333315.1 and WP_020333316.1) or (WP_014233946.1 and WP_020333223.1 and WP_020333761.1 and WP_020334354.1) or (WP_014233946.1 and WP_020333761.1 and WP_020334353.1 and WP_020334354.1 and WP_024373023.1)

120. L-leucine reversible transport via proton symport (periplasm)
   H+ [periplasm] + L-Leucine [periplasm] <=> H+ [cytosol] + L-Leucine [cytosol]
   Genes: WP_014230844.1

121. L-lactate reversible transport via proton symport (periplasm)
   H+ [periplasm] + L-Lactate [periplasm] <=> H+ [cytosol] + L-Lactate [cytosol]
   Genes: WP_020336123.1

122. L-Lyxose transport via proton symport (periplasm)
   H+ [periplasm] + L-Lyxose [periplasm] => H+ [cytosol] + L-Lyxose [cytosol]

123. Malate transport via proton symport (3 H) (periplasm)
   3 H+ [periplasm] + L-Malate [periplasm] => 3 H+ [cytosol] + L-Malate [cytosol]
   Genes: WP_014233246.1 or WP_014234181.1

124. Maltose transport via ABC system (periplasm), EC 3.6.3.19
   ATP [cytosol] + H2O [cytosol] + Maltose [periplasm] => ADP [cytosol] + H+ [cytosol] + Maltose [cytosol] + Phosphate [cytosol]
   Genes: (WP_014234864.1 and WP_014234865.1) or (WP_014234862.1 and WP_014234864.1 and WP_014234865.1 and WP_020335420.1)

125. Maltohexaose transport via ABC system (periplasm)
   ATP [cytosol] + H2O [cytosol] + Maltohexaose [periplasm] => ADP [cytosol] + H+ [cytosol] + Maltohexaose [cytosol] + Phosphate [cytosol]
   Genes: (WP_014234864.1 and WP_014234865.1) or (WP_014234862.1 and WP_014234864.1 and WP_014234865.1 and WP_020335420.1)

126. Maltopentaose transport via ABC system (periplasm)
   ATP [cytosol] + H2O [cytosol] + Maltopentaose [periplasm] => ADP [cytosol] + H+ [cytosol] + Maltopentaose [cytosol] + Phosphate [cytosol]
   Genes: (WP_014234864.1 and WP_014234865.1) or (WP_014234862.1 and WP_014234864.1 and WP_014234865.1 and WP_020335420.1)

127. Maltose transport via PEP:Pyr PTS (periplasm)
   Phosphoenolpyruvate [cytosol] + Maltose [periplasm] => Maltose 6'-phosphate [cytosol] + Pyruvate [cytosol]
   Genes: (WP_005382043.1 and WP_014231102.1) or (WP_005382043.1 and WP_014231102.1 and WP_020333346.1) or (WP_005382043.1 and WP_014231102.1 and WP_020333346.1 and WP_020333479.1)

128. Maltotriose transport via ABC system (periplasm), EC 3.6.3
   ATP [cytosol] + H2O [cytosol] + Maltotriose [periplasm] => ADP [cytosol] + H+ [cytosol] + Maltotriose [cytosol] + Phosphate [cytosol]
   Genes: (WP_014234864.1 and WP_014234865.1) or (WP_014234862.1 and WP_014234864.1 and WP_014234865.1 and WP_020335420.1)

129. Maltotetraose transport via ABC system (periplasm), EC 3.6.3
   ATP [cytosol] + H2O [cytosol] + Maltotetraose [periplasm] => ADP [cytosol] + H+ [cytosol] + Maltotetraose [cytosol] + Phosphate [cytosol]
   Genes: (WP_014234864.1 and WP_014234865.1) or (WP_014234862.1 and WP_014234864.1 and WP_014234865.1 and WP_020335420.1)

130. 2-O-alpha-mannosyl-D-glycerate transport via PEP:Pyr PTS (periplasm)
   Phosphoenolpyruvate [cytosol] + 2(alpha-D-Mannosyl)-D-glycerate [periplasm] => 2(alpha-D-Mannosyl-6-phosphate)-D-glycerate [cytosol] + Pyruvate [cytosol]
   Genes: WP_005382043.1 and WP_020333346.1

Subsystem: Transport, Inner Membrane